# Solute transport > carrier-mediated transport > DMT superfamily > NST-TPT group > phosphometabolite transporter (TPT/PPT/GPT/XPT)

Organism: Arabidopsis thaliana
Source: MapMan bin assignment (PLAZA 5.0)

Genes assigned to this bin (7):
APE2, AT4G03950, AT5G17630, CUE1, GPT1, GPT2, PPT2

Identifier: 24.2.1.1.1
Parent bin: Solute transport > carrier-mediated transport > DMT superfamily > NST-TPT group
